Organism: Quercus lobata
Source: MapMan bin assignment (PLAZA 5.0)

Ubc13-Uev1 conjugating E2 complex (4):
LOC115981574, LOC115957513, QL01p032731, LOC115952711

Ligating E3 (9):
LOC115976554 QL10p042386 QL07p048704 LOC115963984 QL04p096187 QL04p096200 LOC115992961 LOC115982395 QL04p095712

MapMan bin: Protein homeostasis > ubiquitin-proteasome system > ubiquitin-fold protein conjugation > ubiquitin conjugation (ubiquitylation) > polyubiquitination
Identifier: 19.2.2.1.5
Parent bin: Protein homeostasis > ubiquitin-proteasome system > ubiquitin-fold protein conjugation > ubiquitin conjugation (ubiquitylation)
Child terms with annotated genes: Protein homeostasis > ubiquitin-proteasome system > ubiquitin-fold protein conjugation > ubiquitin conjugation (ubiquitylation) > polyubiquitination > Ubc13-Uev1 conjugating E2 complex (4); Protein homeostasis > ubiquitin-proteasome system > ubiquitin-fold protein conjugation > ubiquitin conjugation (ubiquitylation) > polyubiquitination > ligating E3 protein (RGLG) (9)
